Organism: Bifidobacterium scardovii. Proteins placed by automatic annotation (unreviewed entries).

Sub-pathway: L-tryptophan from chorismate
Step 1 of 5: anthranilate synthase (EC 4.1.3.27). Genes: trpE (BSCA_1818, A0A087D687)
  chorismate + L-glutamine = anthranilate + pyruvate + L-glutamate + H(+) [RHEA:21732]
Step 2 of 5: anthranilate phosphoribosyltransferase (EC 2.4.2.18). Genes: trpD (BSCA_1512, A0A087DH67)
  N-(5-phospho-beta-D-ribosyl)anthranilate + diphosphate = 5-phospho-alpha-D-ribose 1-diphosphate + anthranilate [RHEA:11768]
Step 5 of 5: tryptophan synthase (EC 4.2.1.20). Genes: trpA (BSCA_1822, A0A087D691)
  (1S,2R)-1-C-(indol-3-yl)glycerol 3-phosphate + L-serine = D-glyceraldehyde 3-phosphate + L-tryptophan + H2O [RHEA:10532]
Step 5 of 5: tryptophan synthase (EC 4.2.1.20); indole-3-glycerol-phosphate synthase (EC 4.1.1.48). Genes: trpC (BSCA_1821, A0A087D690)
  (1S,2R)-1-C-(indol-3-yl)glycerol 3-phosphate + L-serine = D-glyceraldehyde 3-phosphate + L-tryptophan + H2O [RHEA:10532]
  1-(2-carboxyphenylamino)-1-deoxy-D-ribulose 5-phosphate + H(+) = (1S,2R)-1-C-(indol-3-yl)glycerol 3-phosphate + CO2 + H2O [RHEA:23476]

Pathway: L-tryptophan biosynthesis (amino-acid biosynthesis) in Bifidobacterium scardovii.
